TRNA-queuosine biosynthesis in Eubacterium maltosivorans

Class: tRNA modification. Proteins placed by automatic annotation (unreviewed entries).

Member: tRNA-guanosine(34) preQ1 transglycosylase (EC 2.4.2.29). Genes: tgt (CPZ25_018495, A0A4P9CC77)
  7-aminomethyl-7-carbaguanine + guanosine(34) in tRNA = 7-aminomethyl-7-carbaguanosine(34) in tRNA + guanine [RHEA:24104]
Member: S-adenosylmethionine:tRNA ribosyltransferase-isomerase (EC 2.4.99.17). Genes: queA (CPZ25_018490, A0A4V1GMG6)
  7-aminomethyl-7-carbaguanosine(34) in tRNA + S-adenosyl-L-methionine = epoxyqueuosine(34) in tRNA + adenine + L-methionine + 2 H(+) [RHEA:32155]
